Organism: Thomasclavelia ramosa DSM 1402. Proteins placed by automatic annotation (unreviewed entries).

Sub-pathway: UMP from uracil
Step 1 of 1: uracil phosphoribosyltransferase (EC 2.4.2.9). Genes: upp (CLORAM_00551, B0N1Q2)
  UMP + diphosphate = 5-phospho-alpha-D-ribose 1-diphosphate + uracil [RHEA:13017]

Sub-pathway: UMP from uridine
Step 1 of 1: uridine/cytidine kinase (EC 2.7.1.48). Genes: udk (CLORAM_02338, B0N6V5)
  uridine + ATP = UMP + ADP + H(+) [RHEA:16825]
  cytidine + ATP = CMP + ADP + H(+) [RHEA:24674]

Pathway: UMP biosynthesis via salvage pathway (pyrimidine metabolism) in Thomasclavelia ramosa DSM 1402.
